# Protein translocation > peroxisome > importomer translocation system > receptor export system

Organism: Vanilla planifolia
Source: MapMan bin assignment (PLAZA 5.0)

Protein translocation > peroxisome > importomer translocation system > receptor export system > Pex1-Pex6 subcomplex (1):
HPP92_016677

Protein translocation > peroxisome > importomer translocation system > receptor export system > PEX1-PEX6 membrane anchor component PEX26 (1):
HPP92_010804

Identifier: 23.4.1.5
Parent bin: Protein translocation > peroxisome > importomer translocation system
Child terms with annotated genes: Protein translocation > peroxisome > importomer translocation system > receptor export system > Pex1-Pex6 subcomplex (1); Protein translocation > peroxisome > importomer translocation system > receptor export system > PEX1-PEX6 membrane anchor component PEX26 (1)
